Purine and Pyrimidine Biosynthesis in Paenibacillus swuensis DY6
Subsystem of EMBL GEMs Paenibacillus swuensis DY6, a genome-scale metabolic model of Paenibacillus swuensis DY6. It holds 21 reactions and 21 genes.
The model file names no subsystems; reactions are grouped by the subsystem or pathway that their identifiers have in BiGG, VMH, KEGG or MetaCyc, so a group may be only a fragment of its pathway.

1. Adenylosuccinate synthase, EC 6.3.4.4
   L-Aspartate + GTP + IMP → N6-(1,2-Dicarboxyethyl)-AMP + GDP + 2 H+ + Phosphate  (cytosol)
   Genes: WP_068605431.1

2. Adenylsuccinate lyase, EC 4.3.2.2
   N6-(1,2-Dicarboxyethyl)-AMP ⇌ AMP + Fumarate  (cytosol)
   Genes: WP_068603963.1

3. Adenylosuccinate lyase, EC 4.3.2.2
   (S)-2-[5-Amino-1-(5-phospho-D-ribosyl)imidazole-4-carboxamido]succinate ⇌ 5-Amino-1-(5-Phospho-D-ribosyl)imidazole-4-carboxamide + Fumarate  (cytosol)
   Genes: WP_068603963.1

4. Phosphoribosylaminoimidazolecarboxamide formyltransferase, EC 2.1.2.3
   10-Formyltetrahydrofolate + 5-Amino-1-(5-Phospho-D-ribosyl)imidazole-4-carboxamide ⇌ 5-Formamido-1-(5-phospho-D-ribosyl)imidazole-4-carboxamide + 5,6,7,8-Tetrahydrofolate  (cytosol)
   Genes: WP_068603950.1

5. Phosphoribosylglycinamide formyltransferase, EC 2.1.2.2
   10-Formyltetrahydrofolate + N1-(5-Phospho-D-ribosyl)glycinamide ⇌ N2-Formyl-N1-(5-phospho-D-ribosyl)glycinamide + H+ + 5,6,7,8-Tetrahydrofolate  (cytosol)
   Genes: WP_068603952.1

6. Aspartate carbamoyltransferase, EC 2.1.3.2
   L-Aspartate + Carbamoyl phosphate → N-Carbamoyl-L-aspartate + H+ + Phosphate  (cytosol)
   Genes: WP_068607981.1

7. Dihydroorotase, EC 3.5.2.3
   (S)-Dihydroorotate + H2O ⇌ N-Carbamoyl-L-aspartate + H+  (cytosol)
   Genes: WP_068607983.1

8. CTP synthase (glutamine), EC 6.3.4.2
   ATP + L-Glutamine + H2O + UTP → ADP + CTP + L-Glutamate + 2 H+ + Phosphate  (cytosol)
   Genes: WP_068605140.1 or WP_068605220.1

9. Dihydoorotic acid dehydrogenase (quinone8)
   (S)-Dihydroorotate + Ubiquinone-8 → Orotate + Ubiquinol-8  (cytosol)
   Genes: WP_068609934.1

10. Orotate phosphoribosyltransferase, EC 2.4.2.10
   Orotidine 5'-phosphate + Diphosphate ⇌ Orotate + 5-Phospho-alpha-D-ribose 1-diphosphate  (cytosol)
   Genes: WP_068607999.1

11. Glutamine phosphoribosyldiphosphate amidotransferase, EC 2.4.2.14
   L-Glutamine + H2O + 5-Phospho-alpha-D-ribose 1-diphosphate → L-Glutamate + Diphosphate + 5-Phospho-beta-D-ribosylamine  (cytosol)
   Genes: WP_068610787.1

12. Phosphoribosylglycinamide synthase, EC 6.3.4.13
   ATP + Glycine + 5-Phospho-beta-D-ribosylamine ⇌ ADP + N1-(5-Phospho-D-ribosyl)glycinamide + H+ + Phosphate  (cytosol)
   Genes: WP_068603948.1

13. GAR transformylase-T, EC 2.1.2.-
   ATP + Formate + N1-(5-Phospho-D-ribosyl)glycinamide → ADP + N2-Formyl-N1-(5-phospho-D-ribosyl)glycinamide + H+ + Phosphate  (cytosol)
   Genes: WP_068605740.1 or WP_068605920.1

14. Dihydroorotic acid (menaquinone-8)
   (S)-Dihydroorotate + Menaquinone 8 → Menaquinol 8 + Orotate  (cytosol)
   Genes: WP_068609934.1

15. Dihydoorotic acid dehydrogenase  irreversible, EC 1.3.99.11
   (S)-Dihydroorotate + O2 → Hydrogen peroxide + Orotate  (cytosol)
   Genes: WP_068609934.1

16. IMP dehydrogenase, EC 1.1.1.205
   H2O + IMP + NAD+ → H+ + NADH + Xanthosine 5'-phosphate  (cytosol)
   Genes: WP_068605265.1 or WP_068608151.1

17. GMP synthase, EC 6.3.5.2
   ATP + L-Glutamine + H2O + Xanthosine 5'-phosphate → AMP + L-Glutamate + GMP + 2 H+ + Diphosphate  (cytosol)
   Genes: WP_068603983.1

18. Guanylate kinase  GMPdATP, EC 2.7.4.8
   DATP + GMP ⇌ DADP + GDP  (cytosol)
   Genes: WP_068608185.1

19. Orotidine-5'-phosphate decarboxylase, EC 4.1.1.23
   H+ + Orotidine 5'-phosphate → CO2 + UMP  (cytosol)
   Genes: WP_068607996.1

20. Phosphoribosylaminoimidazole synthase, EC 6.3.3.1
   ATP + 2-(Formamido)-N1-(5-phospho-D-ribosyl)acetamidine → ADP + 5-amino-1-(5-phospho-D-ribosyl)imidazole + 2 H+ + Phosphate  (cytosol)
   Genes: WP_068603954.1

21. Phosphoribosylaminoimidazolesuccinocarboxamide synthase, EC 6.3.2.6
   5-amino-1-(5-phospho-D-ribosyl)imidazole-4-carboxylate + L-Aspartate + ATP → (S)-2-[5-Amino-1-(5-phospho-D-ribosyl)imidazole-4-carboxamido]succinate + ADP + H+ + Phosphate  (cytosol)
   Genes: WP_068603961.1

Genes: WP_068603963.1, WP_068605431.1, WP_068603950.1, WP_068607981.1, WP_068605140.1, WP_068605220.1, WP_068609934.1, WP_068607983.1, WP_068603952.1, WP_068605740.1, WP_068605920.1, WP_068608185.1, WP_068610787.1, WP_068603983.1, WP_068605265.1, WP_068608151.1, WP_068607996.1, WP_068607999.1, WP_068603948.1, WP_068603954.1, WP_068603961.1